A KEGG organism pathway
Organism: Citrobacter portucalensis (Prokaryotes > Bacteria > Enterobacteria > Citrobacter)
The steps and any description are KEGG's general ones. This genome's genes are matched to them by orthology.

[Reactions]
Trinitrotoluene => 4-Hydroxylamino-2,6-dinitrotoluene. Trinitrotoluene + 2 NADPH + 2 H+ <=> 4-Hydroxylamino-2,6-dinitrotoluene + 2 NADP+ + H2O (R08014, EC 1.-.-.-). Catalysed by nitroreductase: nfsA (FOB25_03390); nitroreductase / dihydropteridine reductase: nfsB (FOB25_04915).
2,4-Diamino-6-nitrotoluene <=> 2,4-Diamino-6-hydroxylaminotoluene (R08034, EC 1.12.99.6). Catalysed by hydrogenase large subunit: hyaB (FOB25_06270), hybC (FOB25_15200); hydrogenase small subunit: FOB25_06265, hybO (FOB25_15185).
Trinitrotoluene => 4-Hydroxylamino-2,6-dinitrotoluene. Trinitrotoluene + 2 NADH + 2 H+ <=> 4-Hydroxylamino-2,6-dinitrotoluene + 2 NAD+ + H2O (R08017, EC 1.-.-.-). Catalysed by nitroreductase: nfsA; nitroreductase / dihydropteridine reductase: nfsB.
Trinitrotoluene => 2-Hydroxylamino-4,6-dinitrotoluene. Trinitrotoluene + 2 NADH + 2 H+ <=> 2-Hydroxylamino-4,6-dinitrotoluene + 2 NAD+ + H2O (R08042, EC 1.-.-.-). Catalysed by nitroreductase: nfsA; nitroreductase / dihydropteridine reductase: nfsB.

This pathway is Nitrotoluene degradation - Citrobacter portucalensis.
KEGG pathway cpot00633
Class: Metabolism > Xenobiotics biodegradation and metabolism
